MapMan bin: Solute transport > channels > MIP family
Species: Musa acuminata
Database: MapMan bin assignment (PLAZA 5.0)
Identifier: 24.3.1
Parent bin: Solute transport > channels
Child terms with annotated genes: Solute transport > channels > MIP family > Nodulin-26-like intrinsic protein (NIP) (11); Solute transport > channels > MIP family > plasma membrane intrinsic protein (PIP) (22); Solute transport > channels > MIP family > tonoplast intrinsic protein (TIP) (17); Solute transport > channels > MIP family > small basic intrinsic protein (SIP) (4)

Solute transport > channels > MIP family > Nodulin-26-like intrinsic protein (NIP) (11):
Ma10_g27750, Ma09_g28090, Ma09_g00700, Ma05_g25720, Ma11_g15220, Ma06_g04340, Ma10_g29710, Ma06_g16240, Ma04_g10180, Ma04_g23930, Ma09_g19260

Solute transport > channels > MIP family > plasma membrane intrinsic protein (PIP) (22):
Ma11_g07230, Ma01_g02780, Ma08_g14890, Ma10_g07860, Ma08_g34310, Ma08_g34320, Ma01_g02770, Ma04_g27400, Ma08_g11300, Ma02_g13080, Ma02_g05980, Ma11_g00520, Ma05_g16880, Ma03_g14410, Ma01_g19750, Ma05_g12170, Ma04_g22160, Ma05_g11240, Ma07_g18280, Ma02_g00190, Ma01_g19740, Ma04_g21270

Solute transport > channels > MIP family > tonoplast intrinsic protein (TIP) (17):
Ma01_g07310, Ma02_g12490, Ma04_g20470, Ma04_g31110, Ma04_g32570, Ma05_g21860, Ma06_g07460, Ma06_g16930, Ma08_g12690, Ma09_g06080, Ma09_g29530, Ma10_g13630, Ma10_g22190, Ma10_g26220, Ma11_g02140, Ma11_g04350, Ma11_g19380

Solute transport > channels > MIP family > small basic intrinsic protein (SIP) (4):
Ma02_g03920, Ma05_g23920, Ma05_g29970, Ma11_g12650
